Organism: Anthoceros agrestis
Source: MapMan bin assignment (PLAZA 5.0)

Genes assigned to this bin (2):
- AagrBONN_evm.TU.Sc2ySwM_344.3879
- AagrBONN_evm.TU.Sc2ySwM_117.3345

MapMan bin: Protein biosynthesis > ribosome biogenesis > large ribosomal subunit (LSU) > LSU proteome > component RPL3
Identifier: 17.1.2.1.1
Parent bin: Protein biosynthesis > ribosome biogenesis > large ribosomal subunit (LSU) > LSU proteome
